AMP biosynthesis via de novo pathway in Plesiocystis pacifica SIR-1

Class: Purine metabolism. Proteins placed by automatic annotation (unreviewed entries).

Sub-pathway: AMP from IMP
Step 1 of 2: adenylosuccinate synthase (EC 6.3.4.4). Genes: purA (PPSIR1_12473, A6FZZ9)
  IMP + L-aspartate + GTP = N(6)-(1,2-dicarboxyethyl)-AMP + GDP + phosphate + 2 H(+) [RHEA:15753]
Step 2 of 2: adenylosuccinate lyase (EC 4.3.2.2). Genes: PPSIR1_03948 (A6G4E8)
  (2S)-2-[5-amino-1-(5-phospho-beta-D-ribosyl)imidazole-4-carboxamido]succinate = 5-amino-1-(5-phospho-beta-D-ribosyl)imidazole-4-carboxamide + fumarate [RHEA:23920]
  N(6)-(1,2-dicarboxyethyl)-AMP = fumarate + AMP [RHEA:16853]
